Organism: Miscanthus sinensis
Source: MapMan bin assignment (PLAZA 5.0)

Genes assigned to this bin (1):
- Misin07G333800

MapMan bin: Cellular respiration > oxidative phosphorylation > NADH dehydrogenase complex > module P (proton translocation) > component ND4L/NQO11
Identifier: 2.4.1.3.5
Parent bin: Cellular respiration > oxidative phosphorylation > NADH dehydrogenase complex > module P (proton translocation)
